Carbohydrates and related molecules in Devosia chinhatensis IPL18
Subsystem of EMBL GEMs Devosia chinhatensis IPL18, a genome-scale metabolic model of Devosia chinhatensis IPL18. It holds 6 reactions and 5 genes.
The model file names no subsystems; reactions are grouped by the subsystem or pathway that their identifiers have in BiGG, VMH, KEGG or MetaCyc, so a group may be only a fragment of its pathway.

reaction | equation | compartment | EC | gene rule | PMID
ALDD3: Aldehyde dehydrogenase  propanal  NAD | H2O + NAD+ + Propanal → 2 H+ + NADH + Propionate (n-C3:0) | cytosol | - | WP_046103997.1 | -
ARABRr: Arabinose reductase | L-Arabinose + H+ + NADPH ⇌ NADP+ + L Arabinitol | cytosol | 1.1.1.2, 1.1.1.21 | WP_046104464.1 | -
FORAMD | H2O + Formamide → Formate + Ammonium | cytosol | 3.5.1.49 | WP_046104326.1 | -
INSCR: Inositol catabolic reactions  lumped | ATP + 2-Inosose → ADP + Dihydroxyacetone phosphate + 2 H+ + Malonate semialdehyde | cytosol | - | - | -
LAAF: Alpha N arabinofuranosidase | 3 H2O + Alpha L Arabinan → 3 L-Arabinose | extracellular space | - | WP_046104978.1 | -
MLTG6: Maltodextrin glucosidase  dextrin | 2 H2O + Dextrin → 2 D-Glucose | cytosol | - | WP_084619820.1 | -

Genes: WP_046103997.1, WP_046104464.1, WP_046104326.1, WP_046104978.1, WP_084619820.1